One subsystem of Gut microbiome atlas model msp_1906, a genome-scale metabolic model of unclassified Anaerostipes (metagenomic species pangenome msp_1906): 9 reactions.
The model file names no subsystems; reactions are grouped by the subsystem or pathway that their identifiers have in BiGG, VMH, KEGG or MetaCyc, so a group may be only a fragment of its pathway.

1. Butanoyl-CoA:oxygen 2-oxidoreductase, EC 1.3.3.6, 1.3.99.2, 1.3.99.3, 1.3.99.-
   Crotonyl-CoA + FADH2 => FAD + Butyryl-CoA  (cytosol)

2. Palmitoyl-CoA:oxygen 2-oxidoreductase, EC 1.3.3.6, 1.3.99.3, 1.3.99.13, 1.3.99.-
   FADH2 + (2E)-Hexadecenoyl-CoA => FAD + Palmitoyl-CoA  (cytosol)

3. Octanoyl-CoA:oxygen 2-oxidoreductase, EC 1.3.3.6, 1.3.99.3, 1.3.99.13, 1.3.99.-
   FADH2 + (2E)-Octenoyl-CoA => FAD + Octanoyl-CoA  (cytosol)

4. Lauroyl-CoA:(acceptor) 2,3-oxidoreductase, EC 1.3.3.6, 1.3.99.3, 1.3.99.13, 1.3.99.-
   FADH2 + (2E)-Dodecenoyl-CoA => FAD + Lauroyl-CoA  (cytosol)

5. Tetradecanoyl-CoA:(acceptor) 2,3-oxidoreductase, EC 1.3.3.6, 1.3.99.3, 1.3.99.13, 1.3.99.-
   FADH2 + (2E)-Tetradecenoyl-CoA => FAD + Myristoyl-CoA  (cytosol)

6. Hexanoyl-CoA:(acceptor) 2,3-oxidoreductase, EC 1.3.3.6, 1.3.99.2, 1.3.99.3, 1.3.99.13, 1.3.99.-
   FADH2 + (2E)-Hexenoyl-CoA => FAD + Hexanoyl-CoA  (cytosol)

7. Decanoyl-CoA:(acceptor) 2,3-oxidoreductase, EC 1.3.3.6, 1.3.99.3, 1.3.99.13, 1.3.99.-
   FADH2 + (2E)-Decenoyl-CoA => FAD + Decanoyl-CoA  (cytosol)

8. primary_alcohol:NAD+ oxidoreductase, EC 1.1.1.1, 1.1.1.71
   NADH + H+ + RCHO => NAD + 1-Alcohol  (cytosol)

9. Rubredoxin:NAD+ oxidoreductase, EC 1.18.1.1, 1.18.1.4
   NAD + Reduced rubredoxin <=> NADH + H+ + Oxidized rubredoxin  (cytosol)

Subsystem: Fatty Acid Degradation